Alanine, aspartate and glutamate metabolism - Alistipes finegoldii
KEGG pathway afd00250
Organism: Alistipes finegoldii (Prokaryotes > Bacteria > Bacteroidota > Alistipes)
The steps and any description are KEGG's general ones. This genome's genes are matched to them by orthology.
Class: Metabolism > Amino acid metabolism

Reactions:
* L-Glutamate => 4-Aminobutanoate. L-Glutamate <=> 4-Aminobutanoate + CO2 (R00261, EC 4.1.1.15). Catalysed by glutamate decarboxylase: Alfi_2924.
* L-Glutamate <=> Ammonia + 2-Oxoglutarate. L-Glutamate + NADP+ + H2O <=> 2-Oxoglutarate + Ammonia + NADPH + H+ (R00248, EC 1.4.1.13, 1.4.1.4). Catalysed by glutamate dehydrogenase (NADP+): Alfi_1986, Alfi_2346; glutamate synthase (NADPH) small chain: Alfi_0861.
* L-Glutamine + 2-Oxoglutarate => L-Glutamate. 2 L-Glutamate + NADP+ <=> L-Glutamine + 2-Oxoglutarate + NADPH + H+ (R00114, EC 1.4.1.13). Catalysed by glutamate synthase (NADPH) small chain: Alfi_0861.
* L-Glutamate => L-Glutamine. ATP + L-Glutamate + Ammonia <=> ADP + Orthophosphate + L-Glutamine (R00253, EC 6.3.1.2). Catalysed by glutamine synthetase: Alfi_2391.
* L-Glutamine => Ammonia + L-Glutamate. L-Glutamine + H2O <=> L-Glutamate + Ammonia (R00256, EC 3.5.1.2, 6.3.5.5). Catalysed by glutaminase: Alfi_2901; carbamoyl-phosphate synthase large subunit: Alfi_2309; carbamoyl-phosphate synthase small subunit: Alfi_2308.
* L-Glutamine => Carbamoyl phosphate. 2 ATP + L-Glutamine + HCO3- + H2O <=> 2 ADP + Orthophosphate + L-Glutamate + Carbamoyl phosphate (R00575, EC 6.3.5.5). Catalysed by carbamoyl-phosphate synthase large subunit: Alfi_2309; carbamoyl-phosphate synthase small subunit: Alfi_2308.
* 2-Oxoglutaramate => 2-Oxoglutarate. 2-Oxoglutaramate + H2O <=> 2-Oxoglutarate + Ammonia (R00269, EC 3.5.1.3). Catalysed by omega-amidase: Alfi_2793.
* L-Glutamine => D-Glucosamine 6-phosphate. L-Glutamine + D-Fructose 6-phosphate <=> L-Glutamate + D-Glucosamine 6-phosphate (R00768, EC 2.6.1.16). Catalysed by glutamine---fructose-6-phosphate transaminase (isomerizing): Alfi_3092.
* L-Glutamine => 5-Phosphoribosylamine. 5-Phosphoribosylamine + Diphosphate + L-Glutamate <=> L-Glutamine + 5-Phospho-alpha-D-ribose 1-diphosphate + H2O (R01072, EC 2.4.2.14). Catalysed by amidophosphoribosyltransferase: Alfi_2327.
* Pyruvate => L-Alanine. L-Alanine + NAD+ + H2O <=> Pyruvate + Ammonia + NADH + H+ (R00396, EC 1.4.1.1). Catalysed by alanine dehydrogenase: Alfi_2802.
* 2-Oxosuccinamate => Oxaloacetate. 2-Oxosuccinamate + H2O <=> Oxaloacetate + Ammonia (R00348, EC 3.5.1.3). Catalysed by omega-amidase: Alfi_2793.
* L-Aspartate <=> Oxaloacetate. L-Aspartate + 2-Oxoglutarate <=> Oxaloacetate + L-Glutamate (R00355, EC 2.6.1.1). Catalysed by aspartate aminotransferase: Alfi_2055.
* L-Aspartate => Oxaloacetate. L-Aspartate + H2O + Oxygen <=> Oxaloacetate + Ammonia + Hydrogen peroxide (R00357, EC 1.4.3.16). Catalysed by L-aspartate oxidase: Alfi_1110.
* L-Asparagine => L-Aspartate. L-Asparagine + H2O <=> L-Aspartate + Ammonia (R00485, EC 3.5.1.1). Catalysed by L-asparaginase: Alfi_1520.
* L-Aspartate => Fumarate. L-Aspartate <=> Fumarate + Ammonia (R00490, EC 4.3.1.1). Catalysed by aspartate ammonia-lyase: Alfi_3294.
* L-Aspartate <=> L-Asparagine. ATP + L-Aspartate + L-Glutamine + H2O <=> AMP + Diphosphate + L-Asparagine + L-Glutamate (R00578, EC 6.3.5.4). Catalysed by asparagine synthase (glutamine-hydrolysing): Alfi_1461.
* L-Aspartate => N6-(1,2-Dicarboxyethyl)-AMP. GTP + IMP + L-Aspartate <=> GDP + Orthophosphate + N6-(1,2-Dicarboxyethyl)-AMP (R01135, EC 6.3.4.4). Catalysed by adenylosuccinate synthase: Alfi_2895.
* N6-(1,2-Dicarboxyethyl)-AMP => Fumarate. N6-(1,2-Dicarboxyethyl)-AMP <=> Fumarate + AMP (R01083, EC 4.3.2.2). Catalysed by adenylosuccinate lyase: Alfi_0612.
* L-Aspartate => N-Carbamoyl-L-aspartate. Carbamoyl phosphate + L-Aspartate <=> Orthophosphate + N-Carbamoyl-L-aspartate (R01397, EC 2.1.3.2). Catalysed by aspartate carbamoyltransferase catalytic subunit: Alfi_2315.
* L-Aspartate => N-(L-Arginino)succinate. ATP + L-Citrulline + L-Aspartate <=> AMP + Diphosphate + N-(L-Arginino)succinate (R01954, EC 6.3.4.5). Catalysed by argininosuccinate synthase: Alfi_1683.
* N-(L-Arginino)succinate => Fumarate. N-(L-Arginino)succinate <=> Fumarate + L-Arginine (R01086, EC 4.3.2.1). Catalysed by argininosuccinate lyase: Alfi_1677.

Compounds on the reference map, across all species:
Ammonia; Pyruvate; L-Glutamate; 2-Oxoglutarate; Oxaloacetate; L-Alanine; Succinate; L-Aspartate; L-Glutamine; Fumarate; L-Asparagine; Citrate; Carbamoyl phosphate; Succinate semialdehyde; 4-Aminobutanoate; D-Glucosamine 6-phosphate; D-Aspartate; N-Carbamoyl-L-aspartate; 2-Oxoglutaramate; N-Acetyl-L-aspartate; 2-Oxosuccinamate; 5-Phosphoribosylamine; N-(L-Arginino)succinate; N6-(1,2-Dicarboxyethyl)-AMP; (S)-1-Pyrroline-5-carboxylate; N-Acetylaspartylglutamate; beta-Citryl-L-glutamate; N-Acetylaspartylglutamylglutamate

Related pathways:
* Glycolysis / Gluconeogenesis; Citrate cycle (TCA cycle); Arginine biosynthesis; Purine metabolism; Pyrimidine metabolism; Glycine, serine and threonine metabolism; Monobactam biosynthesis; Lysine biosynthesis; Arginine and proline metabolism; Histidine metabolism; beta-Alanine metabolism; Cyanoamino acid metabolism; D-Amino acid metabolism; Glutathione metabolism; Amino sugar and nucleotide sugar metabolism; Pyruvate metabolism; Glyoxylate and dicarboxylate metabolism; Butanoate metabolism; C5-Branched dibasic acid metabolism; Nicotinate and nicotinamide metabolism; Pantothenate and CoA biosynthesis; Porphyrin metabolism; Nitrogen metabolism
